MapMan bin: Solute transport > primary active transport > P-type ATPase superfamily > P1 family
Species: Calamus simplicifolius
Database: MapMan bin assignment (PLAZA 5.0)
Identifier: 24.1.2.1
Parent bin: Solute transport > primary active transport > P-type ATPase superfamily
Child terms with annotated genes: Solute transport > primary active transport > P-type ATPase superfamily > P1 family > P1B-type heavy metal cation-transporting ATPase (HMA) (20)

Solute transport > primary active transport > P-type ATPase superfamily > P1 family > P1B-type heavy metal cation-transporting ATPase (HMA) (20):
CALSI_Maker00030882, CALSI_Maker00019402, CALSI_Maker00008488, CALSI_Maker00048436, CALSI_Maker00017167, CALSI_Maker00038926, CALSI_Maker00007756, CALSI_Maker00031788, CALSI_Maker00050784, CALSI_Maker00040135, CALSI_Maker00006131, CALSI_Maker00016881, CALSI_Maker00019715, CALSI_Maker00007740, CALSI_Maker00023308, CALSI_Maker00038929, CALSI_Maker00020421, CALSI_Maker00023605, CALSI_Maker00045934, CALSI_Maker00024078
